A KEGG organism pathway
Organism: Alcaligenes ammonioxydans (Prokaryotes > Bacteria > Betaproteobacteria > Alcaligenes)
The steps and any description are KEGG's general ones. This genome's genes are matched to them by orthology.

## Reactions
- L-Aspartate => 4-Phospho-L-aspartate. ATP + L-Aspartate <=> ADP + 4-Phospho-L-aspartate (R00480, EC 2.7.2.4). Catalysed by aspartate kinase: FE795_04600.
- Sulfate => Adenylyl sulfate. ATP + Sulfate <=> Diphosphate + Adenylyl sulfate (R00529, EC 2.7.7.4). Catalysed by sulfate adenylyltransferase subunit 1: FE795_13620; sulfate adenylyltransferase subunit 2: cysD (FE795_13615); sulfate adenylyltransferase: FE795_11445.
- Pyruvate + L-Aspartate 4-semialdehyde => (2S,4S)-4-Hydroxy-2,3,4,5-tetrahydrodipicolinate. L-Aspartate 4-semialdehyde + Pyruvate <=> (2S,4S)-4-Hydroxy-2,3,4,5-tetrahydrodipicolinate + H2O (R10147, EC 4.3.3.7). Catalysed by 4-hydroxy-tetrahydrodipicolinate synthase: FE795_01605, FE795_03995, FE795_04365.
- (2S,4S)-4-Hydroxy-2,3,4,5-tetrahydrodipicolinate => 2,3,4,5-Tetrahydrodipicolinate. 2,3,4,5-Tetrahydrodipicolinate + NAD+ + H2O <=> (2S,4S)-4-Hydroxy-2,3,4,5-tetrahydrodipicolinate + NADH + H+ (R04198, EC 1.17.1.8). Catalysed by 4-hydroxy-tetrahydrodipicolinate reductase: dapB (FE795_12750).
- (2S,4S)-4-Hydroxy-2,3,4,5-tetrahydrodipicolinate => 2,3,4,5-Tetrahydrodipicolinate. 2,3,4,5-Tetrahydrodipicolinate + NADP+ + H2O <=> (2S,4S)-4-Hydroxy-2,3,4,5-tetrahydrodipicolinate + NADPH + H+ (R04199, EC 1.17.1.8). Catalysed by 4-hydroxy-tetrahydrodipicolinate reductase: dapB.
- (S)-4-Hydroxymandelate => 4-Hydroxyphenylglyoxylate. (S)-4-Hydroxymandelate + Oxygen <=> 4-Hydroxyphenylglyoxylate + Hydrogen peroxide (R06633, EC 1.1.3.46). Catalysed by 4-hydroxymandelate oxidase: FE795_02370.

## Other genes on the map
- asd (FE795_10090): aspartate-semialdehyde dehydrogenase [K00133; EC 1.2.1.11]

Name of this pathway: Monobactam biosynthesis - Alcaligenes ammonioxydans
KEGG pathway aamm00261
Class: Metabolism > Biosynthesis of other secondary metabolites

Monobactams are beta-lactam antibiotics containing a monocyclic beta-lactam nucleus, which is structurally different from penicillin and cephalosporin core structures with another fused ring. This diagram shows biosynthesis of nocardicin A, a naturally occurring monobactam, via the pentapeptide formed by condensation of L-4-hydroxyphenylglycine (L-pHPG), L-arginine and L-serine. Other naturally occurring monobactams are also shown but the biosynthetic pathway is not yet fully characterized. Sulfazecin and other 3-aminomonobactamic acid derivatives are derived from serine or threonine, and tabtoxinine-beta-lactam is a phytotoxin. Aztreonam, a synthetic monobactam originally isolated as SQ 26,180 from Chromobacterium violaceum, is the first clinically used monobactam.
